Vancomycin resistance - Actinomyces gaoshouyii
KEGG pathway actp01502
Organism: Actinomyces gaoshouyii (Prokaryotes > Bacteria > Actinomycetota > Actinomyces)
Derived from the reference map by orthology, which does not show that the pathway is active here.
Class: Human Diseases > Drug resistance: antimicrobial

Vancomycin (VCM) is a glycopeptide antibiotic agent that inhibits the synthesis of peptidolgycan in the production of bacterial cell walls. It is active in most Gram-positive bacteria and acts by binding to the D-Ala-D-Ala C-terminus of pentapeptide, thus blocking the addition of subunits to the peptidoglycan backbone. The resistance to VCM was first described among enterococci in the late 1980s in Europe. Subsequently, vancomycin-resistant enteococci (VRE) have been observed in many countries. The genes encoding resistance are carried on plasmids that can tranfer themselves from cell to cell and on tranponsons that can jump from plamids to the chromosome. Up to now, at least six resistance operon types are characterized, namely VanA, VanB, VanC, VanD, VanE and VanG. The VanA and VanB operons are detected on plasmids or in the chromosome, whereas the rest are found in the chromosome. In addition, Streptomyces, which is non-pathogenic, non-glycopeptide-producing actinomycete, also shows high-level resistance to VCM. In Streptomyces, novel genes (vanK and vanJ) are characterized with no counterparts found in the resistance clusters of pathogenic bacteria. The expression of vancomycin resistance pathway is induced by the VanS-VanR two component system, and D-Ala-D-Lac or D-Ala-D-Ser dipsipeptides are formed in place of D-Ala-D-Ala dipeptide. Thus, VCM cannot bind to pentadepsipeptide[D-Lac] or pentadepsipeptide[D-Ser]. The D-Ala-D-Lac variation shows high levels of resistance to VCM, especially in VanA type, wheras the D-Ala-D-Ser variation shows low levels of resistance. The modified pepidoglycan can interact with cross-linking enzymes (PBPs), thus cell wall is successfully formed.

## Interactions and regulation (reference wiring, genes placed by orthology)
* Vancomycin is linked to B6G06_00650 [vanSAc] (relation type not given).

## Genes
* B6G06_00650: two-component sensor histidine kinase [K18351; EC 2.7.13.3]
* B6G06_03220: D-alanine--D-alanine ligase
* B6G06_09945: D-alanine--D-alanine ligase [K01921; EC 6.3.2.4]
* B6G06_07025: alanine racemase [K01775; EC 5.1.1.1]
* B6G06_05685: UDP-N-acetylmuramoyl-tripeptide--D-alanyl-D-alanine ligase [K01929; EC 6.3.2.10]
* B6G06_05680: phospho-N-acetylmuramoyl-pentapeptide-transferase [K01000; EC 2.7.8.13]
* B6G06_05665: UDP-N-acetylglucosamine--N-acetylmuramyl-(pentapeptide) pyrophosphoryl-undecaprenol N-acetylglucosamine transferase [K02563; EC 2.4.1.227]
